# Cell wall organisation > cell wall proteins > hydroxyproline-rich glycoprotein activities > extensin activities > extensin glycosylation

Organism: Utricularia gibba
Source: MapMan bin assignment (PLAZA 5.0)

Cell wall organisation > cell wall proteins > hydroxyproline-rich glycoprotein activities > extensin activities > extensin glycosylation > extensin serine O-alpha-galactosyltransferase (1):
- unitig_37.g12422

Cell wall organisation > cell wall proteins > hydroxyproline-rich glycoprotein activities > extensin activities > extensin glycosylation > extensin beta-1,2-arabinosyltransferase (1):
- unitig_32.g11132

Identifier: 21.4.1.3.3
Parent bin: Cell wall organisation > cell wall proteins > hydroxyproline-rich glycoprotein activities > extensin activities
Child terms with annotated genes: Cell wall organisation > cell wall proteins > hydroxyproline-rich glycoprotein activities > extensin activities > extensin glycosylation > extensin serine O-alpha-galactosyltransferase (1); Cell wall organisation > cell wall proteins > hydroxyproline-rich glycoprotein activities > extensin activities > extensin glycosylation > extensin beta-1,2-arabinosyltransferase (1)
